Ift70a2
Organism: Mus musculus (translated from human by orthology)
Evidence: text mining, prediction, high-throughput screens or automatic expansion of pathway diagrams; not curated as such by hand
Identifier: A2AKQ8
Protein name: Intraflagellar transport protein 70A2

Text-mined or predicted regulation:
1. Transcription factors without a cited paper, each regulates transcription of Ift70a2: Cebpa, Ets1, Fos, Hnf4a, Stat1 [PAZAR, DoRothEA confidence D]; Foxj2 [ReMap, DoRothEA confidence D]; Rfx2 [HOCOMOCO, JASPAR, ReMap, DoRothEA confidence C]; Thap11 [HOCOMOCO, ReMap, DoRothEA confidence C]